# Tyrosine metabolism - Xanthomonas hyacinthi
KEGG pathway xhy00350
Organism: Xanthomonas hyacinthi (Prokaryotes > Bacteria > other Gammaproteobacteria > Xanthomonas)
Projected from a reference pathway through KEGG orthologs, so not all of it need apply to this organism.
Only part of this genome's gene assignments is listed here.
Class: Metabolism > Amino acid metabolism

Tyrosine degradation, tyrosine => homogentisate (module M00044, partly present):
Step 1: L-Tyrosine <=> 3-(4-Hydroxyphenyl)pyruvate. L-Tyrosine + 2-Oxoglutarate <=> 3-(4-Hydroxyphenyl)pyruvate + L-Glutamate (R00734, EC 2.6.1.57, 2.6.1.9). Catalysed by histidinol-phosphate aminotransferase: FZ025_00290, FZ025_04930, FZ025_13080; aromatic-amino-acid transaminase: FZ025_07925.
Step 2: 3-(4-Hydroxyphenyl)pyruvate => Homogentisate. 3-(4-Hydroxyphenyl)pyruvate + Oxygen <=> Homogentisate + CO2 (R02521, EC 1.13.11.27). Catalysed by 4-hydroxyphenylpyruvate dioxygenase: hppD (FZ025_11425).
Step 3: Homogentisate => 4-Maleylacetoacetate. Reaction R02519.
Step 4: 4-Maleylacetoacetate <=> 4-Fumarylacetoacetate (R03181, EC 5.2.1.2). Catalysed by maleylacetoacetate isomerase: maiA (FZ025_05640).
Step 5: 4-Fumarylacetoacetate => Acetoacetate + Fumarate. Reaction R01364.

Further reactions:
* Tyramine => 4-Hydroxyphenylacetaldehyde. Tyramine + H2O + Oxygen <=> 4-Hydroxyphenylacetaldehyde + Ammonia + Hydrogen peroxide (R02382, EC 1.4.3.4). Catalysed by monoamine oxidase: FZ025_13065.
* Succinate semialdehyde => Succinate. Succinate semialdehyde + NAD+ + H2O <=> Succinate + NADH + H+ (R00713, EC 1.2.1.16). Catalysed by succinate-semialdehyde dehydrogenase / glutarate-semialdehyde dehydrogenase: FZ025_00875, FZ025_12180.
* Succinate semialdehyde => Succinate. Succinate semialdehyde + NADP+ + H2O <=> Succinate + NADPH + H+ (R00714, EC 1.2.1.16, 1.2.1.79). Catalysed by succinate-semialdehyde dehydrogenase / glutarate-semialdehyde dehydrogenase: FZ025_00875, FZ025_12180.
* Dopamine => 3,4-Dihydroxyphenylacetaldehyde. Dopamine + H2O + Oxygen <=> 3,4-Dihydroxyphenylacetaldehyde + Ammonia + Hydrogen peroxide (R04300, EC 1.4.3.4). Catalysed by monoamine oxidase: FZ025_13065.
* 3-Methoxytyramine => 3-Methoxy-4-hydroxyphenylacetaldehyde. 3-Methoxytyramine + H2O + Oxygen <=> 3-Methoxy-4-hydroxyphenylacetaldehyde + Hydrogen peroxide + Ammonia (R04890, EC 1.4.3.4). Catalysed by monoamine oxidase: FZ025_13065.
* L-Noradrenaline => 3,4-Dihydroxymandelaldehyde. L-Noradrenaline + H2O + Oxygen <=> 3,4-Dihydroxymandelaldehyde + Ammonia + Hydrogen peroxide (R02532, EC 1.4.3.4). Catalysed by monoamine oxidase: FZ025_13065.
* L-Normetanephrine => 3-Methoxy-4-hydroxyphenylglycolaldehyde. L-Normetanephrine + H2O + Oxygen <=> 3-Methoxy-4-hydroxyphenylglycolaldehyde + Ammonia + Hydrogen peroxide (R04893, EC 1.4.3.4). Catalysed by monoamine oxidase: FZ025_13065.
* L-Adrenaline => 3,4-Dihydroxymandelaldehyde. L-Adrenaline + H2O + Oxygen <=> 3,4-Dihydroxymandelaldehyde + Methylamine + Hydrogen peroxide (R02919, EC 1.4.3.4). Catalysed by monoamine oxidase: FZ025_13065.
* L-Metanephrine => 3-Methoxy-4-hydroxyphenylglycolaldehyde. L-Metanephrine + H2O + Oxygen <=> 3-Methoxy-4-hydroxyphenylglycolaldehyde + Hydrogen peroxide + Methylamine (R04894, EC 1.4.3.4). Catalysed by monoamine oxidase: FZ025_13065.
* 3,4-Dihydroxyphenylethyleneglycol <=> 3,4-Dihydroxymandelaldehyde. 3,4-Dihydroxyphenylethyleneglycol + NAD+ <=> 3,4-Dihydroxymandelaldehyde + NADH + H+ (R04880, EC 1.1.1.1). Catalysed by alcohol dehydrogenase, propanol-preferring: adhP (FZ025_07900).
